Methylglyoxal degradation in Enterovibrio norvegicus FF-454

Class: Secondary metabolite metabolism. Proteins placed by automatic annotation (unreviewed entries).

Sub-pathway: (R)-lactate from methylglyoxal
Step 1 of 2: lactoylglutathione lyase (EC 4.4.1.5). Genes: A1OK_19085 (A0A1E5CBA1)
  (R)-S-lactoylglutathione = methylglyoxal + glutathione [RHEA:19069]
Step 2 of 2: hydroxyacylglutathione hydrolase (EC 3.1.2.6). Genes: gloB (A1OK_21240, A0A1E5C658)
  an S-(2-hydroxyacyl)glutathione + H2O = a 2-hydroxy carboxylate + glutathione + H(+) [RHEA:21864]
